Secondary metabolism > phenolics > flavonoid biosynthesis > chalcones
Pisum sativum, MapMan bin assignment (PLAZA 5.0)

Identifier: 9.2.2.2
Parent bin: Secondary metabolism > phenolics > flavonoid biosynthesis
Child terms with annotated genes: Secondary metabolism > phenolics > flavonoid biosynthesis > chalcones > chalcone synthase activity (2)

Secondary metabolism > phenolics > flavonoid biosynthesis > chalcones > chalcone synthase activity (2):
Psat2g106360, Psat5g210760
